263819.5 (emmamglass/ProbioticsAndWomensHealth): Phenylalanine metabolism
Organism: Yersinia aleksiciae
14 reactions and 21 genes.
The model file names no subsystems; reactions are grouped by the subsystem or pathway that their identifiers have in BiGG, VMH, KEGG or MetaCyc, so a group may be only a fragment of its pathway.
Gene identifiers with a prefix, such as yak:ACZ76_02780, appear to be sequence matches in KEGG and can belong to other species.

1. 3-Hydroxyadipyl-Coa Dehydrogenase (rxn37809_c), EC 1.1.1.157, 1.1.1.35
   (3S)-3-Hydroxyadipyl-CoA + NAD <=> 3-Oxoadipyl-CoA + NADH + H+  (cytosol)
   Genes: yak:ACZ76_02780 or yak:ACZ76_10570

2. Succinyl-CoA:acetyl-CoA C-acyltransferase (rxn00598_c), EC 2.3.1.-, 2.3.1.16, 2.3.1.174
   Succinyl-CoA + Acetyl-CoA <=> 3-Oxoadipyl-CoA + CoA  (cytosol)
   Genes: yak:ACZ76_02785 or yak:ACZ76_10565

3. 2,3-Dehydroadipyl-Coa Hydratase (rxn37816_c), EC 4.2.1.17
   (3S)-3-Hydroxyadipyl-CoA <=> 5-Carboxy-2-pentenoyl-CoA + H2O  (cytosol)
   Genes: yak:ACZ76_02780 or dex:HWD60_13890 or yak:ACZ76_10570

4. Phenylpropanoate:NAD+ delta2-oxidoreductase (rxn01610_c), EC 1.3.1.31
   (E)-Cinnamate + NADH + H+ <=> Phenylpropanoate + NAD  (cytosol)
   Genes: eav:EH197_02365

5. 3-phenylpropanoate,NADH:oxygen oxidoreductase (2,3-hydroxylating) (rxn04597_c), EC 1.14.12.19
   NADH + O2 + H+ + Phenylpropanoate => cis-3-(3-carboxyethyl)-3,5-cyclohexadiene-1,2-diol + NAD  (cytosol)
   Genes: phs:C2L64_32640

6. trans-Cinnamate,NADH:oxygen oxidoreductase (2,3-hydroxylating) (rxn04598_c), EC 1.14.12.19
   NADH + O2 + H+ + (E)-Cinnamate => cis-3-(3-Carboxyethenyl)-3,5-cyclohexadiene-1,2-diol + NAD  (cytosol)
   Genes: phs:C2L64_32640

7. Phenylalanine Transaminase (rxn38254_c), EC 2.6.1.1, 2.6.1.5, 2.6.1.57
   L-Glutamate + Phenylpyruvate <=> 2-Oxoglutarate + L-Phenylalanine  (cytosol)
   Genes: yak:ACZ76_01845 or cku:UL82_00420 or yak:ACZ76_07190 or yak:ACZ76_16615

8. 2-phenylacetamide amidohydrolase (rxn32389_c), EC 3.5.1.4
   2-Phenylacetamide + H2O + H+ <=> NH3 + PACT  (cytosol)
   Genes: lagg:B0E33_10030

9. Phenylacetate-Coa Ligase (rxn30045_c), EC 6.2.1.30
   PACT + ATP + CoA => PPi + AMP + 2 H+ + Phenylacetyl-CoA  (cytosol)
   Genes: dwd:DSCW_47150 or dov:DSCO28_35770 or dba:Dbac_1405

10. phenylacetyl-CoA:quinone oxidoreductase (rxn04999_c), EC 1.17.5.1
   2 Chinone + Phenylacetyl-CoA + H2O <=> Phenylglyoxylyl-CoA + 2 Quinol  (cytosol)
   Genes: eba:ebA5395 or tmz:Tmz1t_0200 or tak:Tharo_1296

11. phenylglyoxylyl-CoA hydrolase (rxn05047_c), EC 3.1.2.25
   H2O + Phenylglyoxylyl-CoA => Benzoylformate + CoA + H+  (cytosol)
   Genes: eba:ebA5395 or tmz:Tmz1t_0200 or tak:Tharo_1296

12. Phenylacetyl-Coa:Oxygen Oxidoreductase (1,2-Epoxidizing) (rxn16679_c), EC 1.14.13.149
   NADPH + O2 + H+ + Phenylacetyl-CoA => 2-(1,2-Epoxy-1,2-dihydrophenyl)acetyl-CoA + H2O + NADP  (cytosol)
   Genes: fsn:GS03_00630

13. R09840 (rxn16681_c), EC 3.1.2.-
   H2O + Phenylacetyl-CoA => 2-phenylacetate + CoA + H+  (cytosol)
   Genes: lfb:C1X05_13040

14. Acetaldehyde Dehydrogenase (Acetylating) (rxn32711_c), EC 1.2.1.10
   NAD + CoA + Acetaldehyde <=> NADH + Acetyl-CoA + H+  (cytosol)
   Genes: yef:FORC2_1937

Genes: yak:ACZ76_02780, yak:ACZ76_10570, dex:HWD60_13890, yak:ACZ76_02785, yak:ACZ76_10565, eba:ebA5395, tmz:Tmz1t_0200, tak:Tharo_1296, fsn:GS03_00630, eav:EH197_02365, phs:C2L64_32640, dwd:DSCW_47150, dov:DSCO28_35770, dba:Dbac_1405, yak:ACZ76_01845, cku:UL82_00420, yak:ACZ76_07190, yak:ACZ76_16615, lagg:B0E33_10030, lfb:C1X05_13040, yef:FORC2_1937